EMBL GEMs Nafulsella turpanensis ZLM 10: Mannan Metabolism
Organism: Nafulsella turpanensis ZLM 10
3 reactions and 1 gene.
The model file names no subsystems; reactions are grouped by the subsystem or pathway that their identifiers have in BiGG, VMH, KEGG or MetaCyc, so a group may be only a fragment of its pathway.

1. Hydrolysis of galactomannan (extracellular)
   149 H2O + Galactomannan (n=600 repeat units mannose, alpha-1,4 man) -> 150 Galactomannan(n=4 repeat units mannose, alpha-1,4 man)  (extracellular space)
   Genes: WP_017730221.1

2. Hydrolysis of galactomannan (extracellular)
   99 H2O + Galactomannan (n=600 repeat units mannose, alpha-1,4 man) -> 100 Galactomannan(n=6 repeat units mannose, alpha-1,4 man)  (extracellular space)
   Genes: WP_017730221.1

3. Hydrolysis of galactomannan (extracellular)
   124 H2O + Galactomannan (n=600 repeat units mannose, alpha-1,4 man) -> 75 Galactomannan(n=4 repeat units mannose, alpha-1,4 man) + 50 Galactomannan(n=6 repeat units mannose, alpha-1,4 man)  (extracellular space)
   Genes: WP_017730221.1